Organism: Moorella thermoacetica DSM 2955, genome GCF_001267435.1 (Clostridia); 8 of 15 orthologous groups of one pathway present.

- AccB, Biotin carboxyl carrier protein (COG0511): MOTHA_RS05925 (WP_011392669.1, 128 aa), MOTHA_RS07870 (WP_053095243.1, 617 aa)
- FabD, Malonyl CoA-acyl carrier protein transacylase (COG0331; EC 2.3.1.39): MOTHA_RS04875 (WP_011392463.1, 312 aa)
  holo-[ACP] + malonyl-CoA = malonyl-[ACP] + CoA
- FabH, 3-oxoacyl-[acyl-carrier-protein] synthase III (COG0332; EC 2.3.1.41;EC 2.3.1.180): MOTHA_RS04865 (WP_011392461.1, 338 aa)
  a fatty acyl-[ACP] + malonyl-[ACP] + H(+) = a 3-oxoacyl-[ACP] + holo-[ACP] + CO2; malonyl-[ACP] + acetyl-CoA + H(+) = 3-oxobutanoyl-[ACP] + CO2 + CoA
- FabG, 3-oxoacyl-[acyl-carrier-protein] reductase (COG1028; EC 1.1.1.100): MOTHA_RS02250 (WP_011391964.1, 253 aa), MOTHA_RS04880 (WP_011392464.1, 249 aa), MOTHA_RS06485 (WP_011392772.1, 246 aa)
  a (3R)-hydroxyacyl-[ACP] + NADP(+) = a 3-oxoacyl-[ACP] + NADPH + H(+)
- FabA, 3-hydroxymyristoyl/3-hydroxydecanoyl-[acyl carrier protein] dehydratase (COG0764; EC 4.2.1.59): MOTHA_RS01135 (WP_011391761.1, 143 aa)
  a (3R)-hydroxyacyl-[ACP] = a (2E)-enoyl-[ACP] + H2O
- FabB, 3-oxoacyl-[acyl-carrier-protein] synthase (COG0304; EC 2.3.1.41): MOTHA_RS04890 (WP_011392466.1, 411 aa)
  a fatty acyl-[ACP] + malonyl-[ACP] + H(+) = a 3-oxoacyl-[ACP] + holo-[ACP] + CO2
- PaaJ, Acetyl-CoA acetyltransferase (COG0183; EC 2.3.1.9): MOTHA_RS06495 (WP_011392774.1, 393 aa)
  2 acetyl-CoA = acetoacetyl-CoA + CoA
- AcpP, Acyl carrier protein (COG0236): MOTHA_RS04885 (WP_025774381.1, 76 aa)
Not found in this genome: AccA (COG0825), AccC (COG0439), AccD (COG0777), FabI (COG0623), FadB (COG1250), CaiD (COG1024), CaiA (COG1960)

Pathway or system: Fatty acids biosynthesis.
